One subsystem of AGORA2 Victivallis vadensis DSM 14823, a genome-scale metabolic model of Victivallis vadensis DSM 14823, version 2.01: 4 reactions and 2 genes.

1. Aminobutyraldehyde Dehydrogenase, EC 1.2.1.-, 1.2.1.19, 1.2.1.3
   4-Aminobutanal + H2O + NAD+ → 4-Aminobutanoate + 2 H+ + NADH  (cytosol)
   Genes: Victivallis_vadensis_DSM_14823__.RAST.CDS.1781
   Rhea 19108; KEGG R02549; MetaNetX MNXR95191

2. 4-Aminobutyraldehyde:nad[c]+ oxidoreductase, EC 1.2.1.3
   4-Aminobutanal + H2O + NADP+ ⇌ 4-Aminobutanoate + 2 H+ + NADPH  (cytosol)
   Genes: Victivallis_vadensis_DSM_14823__.RAST.CDS.1781
   MetaNetX MNXR14923

3. Aspartate 1-Decarboxylase, EC 4.1.1.11, 4.1.1.15
   L-aspartate + H+ → beta-alanine + CO2  (cytosol)
   Genes: Victivallis_vadensis_DSM_14823__.RAST.CDS.1385
   Rhea 19500; KEGG R00489; MetaNetX MNXR96077

4. Beta-Aminopropion Aldehyde:NAD+ Oxidoreductase
   beta-Aminopropion aldehyde + H2O + NAD+ → beta-alanine + 2 H+ + NADH  (cytosol)
   Genes: Victivallis_vadensis_DSM_14823__.RAST.CDS.1781
   MetaNetX MNXR95891

Subsystem: Beta-alanine metabolism